L-phenylalanine degradation in Scytalidium lignicola

Class: Amino-acid degradation. Proteins placed by automatic annotation (unreviewed entries).

Sub-pathway: acetoacetate and fumarate from L-phenylalanine
Step 6 of 6: fumarylacetoacetase (EC 3.7.1.2). Genes: B7463_g4871 (A0A3E2HDJ9), B7463_g3267 (A0A3E2HI16)
  4-fumarylacetoacetate + H2O = acetoacetate + fumarate + H(+) [RHEA:10244]

Not placed at a step:
Other members. Genes: B7463_g8809 (A0A3E2H2M4), B7463_g8489 (A0A3E2H3I7), B7463_g3696 (A0A3E2HH39), B7463_g3522 (A0A3E2HHF4), B7463_g2152 (A0A3E2HLB2), B7463_g951 (A0A3E2HPS7), B7463_g956 (A0A3E2HPT0)
